Pathway: Alanine, aspartate and glutamate metabolism - Kocuria rosea
KEGG pathway krs00250
Organism: Kocuria rosea (Prokaryotes > Bacteria > Actinomycetota > Kocuria)
Genes are placed on KEGG's reference pathway by orthology. The organism may not use every step.
Class: Metabolism > Amino acid metabolism

[GABA (gamma-Aminobutyrate) shunt (module M00027, partly present)]
(1) L-Glutamate => 4-Aminobutanoate. Reaction R00261. No gene is listed for this step.
(2) 4-Aminobutanoate <=> Succinate semialdehyde. 4-Aminobutanoate + 2-Oxoglutarate <=> Succinate semialdehyde + L-Glutamate (R01648, EC 2.6.1.19). Catalysed by 4-aminobutyrate aminotransferase: EQG70_03265; 4-aminobutyrate aminotransferase / (S)-3-amino-2-methylpropionate transaminase / 5-aminovalerate transaminase: gabT (EQG70_14475).
(3) Succinate semialdehyde => Succinate. Succinate semialdehyde + NAD+ + H2O <=> Succinate + NADH + H+ (R00713, EC 1.2.1.16). Catalysed by succinate-semialdehyde dehydrogenase / glutarate-semialdehyde dehydrogenase: EQG70_15490, EQG70_03260, EQG70_14470, EQG70_00865. Alternatively: Succinate semialdehyde + NADP+ + H2O <=> Succinate + NADPH + H+ (R00714, EC 1.2.1.16, 1.2.1.79). Catalysed by succinate-semialdehyde dehydrogenase / glutarate-semialdehyde dehydrogenase: EQG70_15490, EQG70_03260, EQG70_14470, EQG70_00865.

[Further reactions]
  L-Glutamate <=> Ammonia + 2-Oxoglutarate. L-Glutamate + NAD+ + H2O <=> 2-Oxoglutarate + Ammonia + NADH + H+ (R00243, EC 1.4.1.2, 1.4.1.3). Catalysed by glutamate dehydrogenase (NAD(P)+): EQG70_17085; glutamate dehydrogenase: EQG70_14895.
  L-Glutamate <=> Ammonia + 2-Oxoglutarate. L-Glutamate + NADP+ + H2O <=> 2-Oxoglutarate + Ammonia + NADPH + H+ (R00248, EC 1.4.1.13, 1.4.1.3, 1.4.1.4). Catalysed by glutamate dehydrogenase (NAD(P)+): EQG70_17085; glutamate dehydrogenase (NADP+): EQG70_05205; glutamate synthase (NADPH) large chain: EQG70_10755; glutamate synthase (NADPH) small chain: EQG70_10750.
  L-Glutamine + 2-Oxoglutarate => L-Glutamate. 2 L-Glutamate + NADP+ <=> L-Glutamine + 2-Oxoglutarate + NADPH + H+ (R00114, EC 1.4.1.13). Catalysed by glutamate synthase (NADPH) large chain: EQG70_10755; glutamate synthase (NADPH) small chain: EQG70_10750.
  L-Glutamate => L-Glutamine. ATP + L-Glutamate + Ammonia <=> ADP + Orthophosphate + L-Glutamine (R00253, EC 6.3.1.2). Catalysed by glutamine synthetase: glnA (EQG70_11130), glnA (EQG70_11140), EQG70_02750.
  L-Glutamine => Ammonia + L-Glutamate. L-Glutamine + H2O <=> L-Glutamate + Ammonia (R00256, EC 3.5.1.2, 6.3.5.5). Catalysed by glutaminase: glsA (EQG70_14205); carbamoyl-phosphate synthase large subunit: EQG70_09425; carbamoyl-phosphate synthase small subunit: EQG70_09420; phosphoribosylformylglycinamidine synthase subunit PurQ / glutaminase: purQ (EQG70_03670).
  L-Glutamine => Carbamoyl phosphate. 2 ATP + L-Glutamine + HCO3- + H2O <=> 2 ADP + Orthophosphate + L-Glutamate + Carbamoyl phosphate (R00575, EC 6.3.5.5). Catalysed by carbamoyl-phosphate synthase large subunit: EQG70_09425; carbamoyl-phosphate synthase small subunit: EQG70_09420.
  L-Glutamine => D-Glucosamine 6-phosphate. L-Glutamine + D-Fructose 6-phosphate <=> L-Glutamate + D-Glucosamine 6-phosphate (R00768, EC 2.6.1.16). Catalysed by glutamine---fructose-6-phosphate transaminase (isomerizing): glmS (EQG70_06000).
  L-Glutamine => 5-Phosphoribosylamine. 5-Phosphoribosylamine + Diphosphate + L-Glutamate <=> L-Glutamine + 5-Phospho-alpha-D-ribose 1-diphosphate + H2O (R01072, EC 2.4.2.14). Catalysed by amidophosphoribosyltransferase: EQG70_04760.
  (S)-1-Pyrroline-5-carboxylate <=> L-Glutamate. (S)-1-Pyrroline-5-carboxylate + NAD+ + 2 H2O <=> L-Glutamate + NADH + H+ (R00707, EC 1.2.1.88). Catalysed by RHH-type transcriptional regulator, proline utilization regulon repressor / proline dehydrogenase / delta 1-pyrroline-5-carboxylate dehydrogenase: EQG70_02795, EQG70_03835.
  (S)-1-Pyrroline-5-carboxylate <=> L-Glutamate. (S)-1-Pyrroline-5-carboxylate + NADP+ + 2 H2O <=> L-Glutamate + NADPH + H+ (R00708, EC 1.2.1.88). Catalysed by RHH-type transcriptional regulator, proline utilization regulon repressor / proline dehydrogenase / delta 1-pyrroline-5-carboxylate dehydrogenase: EQG70_02795, EQG70_03835.
  L-Alanine <=> Pyruvate. L-Alanine + 2-Oxoglutarate <=> Pyruvate + L-Glutamate (R00258, EC 2.6.1.2). Catalysed by alanine-synthesizing transaminase: EQG70_06250.
  Pyruvate => L-Alanine. L-Alanine + NAD+ + H2O <=> Pyruvate + Ammonia + NADH + H+ (R00396, EC 1.4.1.1). Catalysed by alanine dehydrogenase: ald (EQG70_03275), ald (EQG70_01065).
  L-Alanine => Pyruvate. L-Alanine + Glyoxylate <=> Pyruvate + Glycine (R00369, EC 2.6.1.44). Catalysed by alanine-glyoxylate transaminase / serine-glyoxylate transaminase / serine-pyruvate transaminase: EQG70_03855.
  L-Aspartate <=> Oxaloacetate. L-Aspartate + 2-Oxoglutarate <=> Oxaloacetate + L-Glutamate (R00355, EC 2.6.1.1). Catalysed by aspartate aminotransferase: EQG70_05665.
  L-Aspartate => Oxaloacetate. L-Aspartate + H2O + Oxygen <=> Oxaloacetate + Ammonia + Hydrogen peroxide (R00357, EC 1.4.3.16). Catalysed by L-aspartate oxidase: EQG70_00385.
  L-Asparagine => L-Aspartate. L-Asparagine + H2O <=> L-Aspartate + Ammonia (R00485, EC 3.5.1.1). Catalysed by L-asparaginase: EQG70_16960.
  L-Aspartate => Fumarate. L-Aspartate <=> Fumarate + Ammonia (R00490, EC 4.3.1.1). Catalysed by aspartate ammonia-lyase: EQG70_09165.
  L-Aspartate <=> L-Asparagine. ATP + L-Aspartate + L-Glutamine + H2O <=> AMP + Diphosphate + L-Asparagine + L-Glutamate (R00578, EC 6.3.5.4). Catalysed by asparagine synthase (glutamine-hydrolysing): EQG70_00545.
  L-Aspartate => N6-(1,2-Dicarboxyethyl)-AMP. GTP + IMP + L-Aspartate <=> GDP + Orthophosphate + N6-(1,2-Dicarboxyethyl)-AMP (R01135, EC 6.3.4.4). Catalysed by adenylosuccinate synthase: EQG70_03320.
  N6-(1,2-Dicarboxyethyl)-AMP => Fumarate. N6-(1,2-Dicarboxyethyl)-AMP <=> Fumarate + AMP (R01083, EC 4.3.2.2). Catalysed by adenylosuccinate lyase: EQG70_04260.
  L-Aspartate => N-Carbamoyl-L-aspartate. Carbamoyl phosphate + L-Aspartate <=> Orthophosphate + N-Carbamoyl-L-aspartate (R01397, EC 2.1.3.2). Catalysed by aspartate carbamoyltransferase catalytic subunit: EQG70_09405.
  L-Aspartate => N-(L-Arginino)succinate. ATP + L-Citrulline + L-Aspartate <=> AMP + Diphosphate + N-(L-Arginino)succinate (R01954, EC 6.3.4.5). Catalysed by argininosuccinate synthase: EQG70_11580.
  N-(L-Arginino)succinate => Fumarate. N-(L-Arginino)succinate <=> Fumarate + L-Arginine (R01086, EC 4.3.2.1). Catalysed by argininosuccinate lyase: argH (EQG70_11575).
